L-methionine degradation I (to L-homocysteine)

Organism: Manihot esculenta
Source: CassavaCyc table of unknown date (computationally predicted pathway/genome database)

Identifier: METHIONINE-DEG1-PWY
Pathway class: L-methionine Degradation
Evidence in the reference record: computational

Summary (from the reference record of this pathway):
In the degradation pathway shown here, L-methionine is first metabolized toS-adenosyl-L-methionine (SAM), a compound that mediates most biological methylations. In the second reaction, the S-methyl group is transferred to other acceptors in a transmethylation step. The product, S-adenosyl-L-homocysteine, is then hydrolyzed to L-homocysteine and adenosine. L-homocysteine is a branch point. In rats and humans approximately half of the homocysteine formed is remethylated back to methionine via two salvage pathways, one involving methionine synthase (EC 2.1.1.13), and the other involving betaine-homocysteine S-methyltransferase (EC 2.1.1.5) (see methionine salvage II (mammalia)). The remainder of the homocysteine is degraded further. The first step is the condensation with serine to form L-cystathionine. cystathionine γ-lyase catalyzes cleavage of the C-γ-S bond of L-cystathionine, yielding L-cysteine, 2-oxobutanoate and ammonia in a transsulfuration reaction (see cysteine biosynthesis/homocysteine degradation) [PMID 3309559, 15539209].

Steps:
1. ATP + L-methionine + H2O => S-adenosyl-L-methionine + phosphate + diphosphate (EC 2.5.1.6; S-ADENMETSYN-RXN)
   enzyme: methionine adenosyltransferase, encoded by Manes.01G233200, Manes.01G260300, Manes.04G014500, Manes.05G010500, Manes.08G011500, Manes.08G108200, Manes.09G065200
2. S-adenosyl-L-methionine + a demethylated methyl acceptor => S-adenosyl-L-homocysteine + a methylated methyl acceptor + H+ (EC 2.1.1; RXN-7605)
   no enzyme is linked to this step in the database
3. S-adenosyl-L-homocysteine + H2O => L-homocysteine + adenosine (EC 3.3.1.1; ADENOSYLHOMOCYSTEINASE-RXN)
   enzyme: S-adenosylhomocysteine hydrolase, encoded by Manes.03G143900, Manes.15G057000

Genes (9): Manes.01G233200, Manes.01G260300, Manes.04G014500, Manes.05G010500, Manes.08G011500, Manes.08G108200, Manes.09G065200, Manes.03G143900, Manes.15G057000
